Glycolysis / Gluconeogenesis in Arthrobacter globiformis NBRC 12137
Subsystem of EMBL GEMs Arthrobacter globiformis NBRC 12137, a genome-scale metabolic model of Arthrobacter globiformis NBRC 12137. It holds 23 reactions and 37 genes.
The model file names no subsystems; reactions are grouped by the subsystem or pathway that their identifiers have in BiGG, VMH, KEGG or MetaCyc, so a group may be only a fragment of its pathway.

1. Alcohol dehydrogenase (ethanol, NADP), EC 1.1.1.1, 1.1.1.184, 1.1.1.2
   Ethanol + Nicotinamide adenine dinucleotide phosphate <-> Acetaldehyde + H+ + Nicotinamide adenine dinucleotide phosphate - reduced  (cytosol)
   Genes: ARGLB_RS11410 or ARGLB_RS21835

2. Enolase, EC 4.2.1.11
   D-Glycerate 2-phosphate <-> H2O + Phosphoenolpyruvate  (cytosol)
   Genes: eno

3. Pyruvate kinase, EC 2.7.1.40
   ADP + H+ + Phosphoenolpyruvate -> ATP + Pyruvate  (cytosol)
   Genes: pyk

4. Pyruvate-ferredoxin oxidoreductase, EC 1.2.7.1, 1.2.7.11
   Coenzyme A + Pyruvate + 2 Oxidized ferredoxin -> Acetyl-CoA + CO2 + H+ + 2 Reduced ferredoxin  (cytosol)

5. Phosphoenolpyruvate synthase, EC 2.7.9.2
   ATP + H2O + Pyruvate -> AMP + 2 H+ + Phosphoenolpyruvate + Phosphate  (cytosol)
   Genes: ppsA or ARGLB_RS13050 or ARGLB_RS15400

6. Glucose 6 phosphate isomerase, EC 5.3.1.9
   Beta D glucose 6 phosphate <-> D-Fructose 6-phosphate  (cytosol)
   Genes: ARGLB_RS18850

7. Fructose 6-phosphate aldolase, EC 4.1.2
   D-Fructose 6-phosphate <-> Dihydroxyacetone + Glyceraldehyde 3-phosphate  (cytosol)

8. Fructose-bisphosphate aldolase, EC 4.1.2.13
   D-Fructose 1,6-bisphosphate <-> Dihydroxyacetone phosphate + Glyceraldehyde 3-phosphate  (cytosol)
   Genes: ARGLB_RS04365 or ARGLB_RS09155 or fbaA

9. Triose-phosphate isomerase, EC 5.3.1.1
   Dihydroxyacetone phosphate <-> Glyceraldehyde 3-phosphate  (cytosol)
   Genes: ARGLB_RS12935 or WP_003804519.1 or tpiA

10. Glyceraldehyde-3-phosphate dehydrogenase, EC 1.2.1.59
   Glyceraldehyde 3-phosphate + Nicotinamide adenine dinucleotide + Phosphate <-> 3-Phospho-D-glyceroyl phosphate + H+ + Nicotinamide adenine dinucleotide - reduced  (cytosol)
   Genes: gap or ARGLB_RS13435

11. Phosphoglycerate kinase, EC 2.7.2.3
   3-Phospho-D-glycerate + ATP <-> 3-Phospho-D-glyceroyl phosphate + ADP  (cytosol)
   Genes: ARGLB_RS12935 or ARGLB_RS18815

12. Phosphofructokinase, EC 2.7.1.11
   ATP + D-Fructose 6-phosphate -> ADP + D-Fructose 1,6-bisphosphate + H+  (cytosol)
   Genes: ARGLB_RS04245 and ARGLB_RS14585

13. Fructose-bisphosphatase, EC 3.1.3.11
   D-Fructose 1,6-bisphosphate + H2O -> D-Fructose 6-phosphate + Phosphate  (cytosol)
   Genes: glpX or hisN

14. Glucose-6-phosphate isomerase, EC 5.3.1.9
   D-Glucose 6-phosphate <-> D-Fructose 6-phosphate  (cytosol)
   Genes: ARGLB_RS18850

15. Glycine-cleavage complex, EC 1.8.1.4
   Nicotinamide adenine dinucleotide + Dihydrolipolprotein -> H+ + Nicotinamide adenine dinucleotide - reduced + Lipoylprotein  (cytosol)
   Genes: ARGLB_RS08730 and ARGLB_RS10290

16. Hexokinase (D-glucose:ATP), EC 2.7.1.2
   ATP + D-Glucose -> ADP + D-Glucose 6-phosphate + H+  (cytosol)
   Genes: ARGLB_RS09990 or ARGLB_RS13955 or WP_043418427.1

17. PEPCK re, EC 4.1.1.32
   GTP + Oxaloacetate -> CO2 + GDP + Phosphoenolpyruvate  (cytosol)
   Genes: ARGLB_RS08715

18. Phosphoglycerate mutase, EC 5.4.2.12
   D-Glycerate 2-phosphate <-> 3-Phospho-D-glycerate  (cytosol)
   Genes: ARGLB_RS03530 or ARGLB_RS08500 or ARGLB_RS11080 or ARGLB_RS00640 or ARGLB_RS19030

19. 1,4-alpha-glucan branching enzyme (glycogen -> bglycogen), EC 2.4.1.18
   Glycogen -> Branching glycogen  (cytosol)
   Genes: ARGLB_RS08410

20. Glycogen debranching enzyme (bglycogen -> glycogen), EC 2.4.1.18
   Branching glycogen -> Glycogen  (cytosol)
   Genes: glgX

21. Glycogen phosphorylase
   Glycogen + Phosphate -> D-Glucose 1-phosphate  (cytosol)
   Genes: ARGLB_RS08410 or WP_003801139.1

22. Glucose-1-phosphate adenylyltransferase, EC 2.7.7.27
   ATP + D-Glucose 1-phosphate + H+ -> ADPglucose + Diphosphate  (cytosol)
   Genes: glgC or galU

23. Glycogen synthase (ADPGlc), EC 2.4.1.21
   ADPglucose -> ADP + Glycogen + H+  (cytosol)

Genes: ARGLB_RS11410, ARGLB_RS21835, eno, ARGLB_RS04365, ARGLB_RS09155, fbaA, glpX, hisN, ARGLB_RS18850, gap, ARGLB_RS13435, ARGLB_RS08730, ARGLB_RS10290, ARGLB_RS08410, WP_003801139.1, glgX, glgC, galU, ARGLB_RS09990, ARGLB_RS13955, WP_043418427.1, ARGLB_RS08715, ARGLB_RS04245, ARGLB_RS14585, ARGLB_RS12935, ARGLB_RS18815, ARGLB_RS03530, ARGLB_RS08500, ARGLB_RS11080, ARGLB_RS00640, ARGLB_RS19030, ppsA, ARGLB_RS13050, ARGLB_RS15400, pyk, WP_003804519.1, tpiA